# Multi-process regulation > circadian clock system > morning element regulation

Organism: Olea europaea
Source: MapMan bin assignment (PLAZA 5.0)

Multi-process regulation > circadian clock system > morning element regulation > activation factor (LWD) (1):
Oeu040092.1

Multi-process regulation > circadian clock system > morning element regulation > activation factor (TCP20) (2):
Oeu035242.1 Oeu062525.1

Multi-process regulation > circadian clock system > morning element regulation > repression factor (CHE) (4):
- Oeu045260.1
- Oeu034420.1
- Oeu045259.1
- Oeu038393.1

Multi-process regulation > circadian clock system > morning element regulation > repression factor (TZP) (2):
Oeu003588.2 Oeu049793.2

Identifier: 27.1.5
Parent bin: Multi-process regulation > circadian clock system
Child terms with annotated genes: Multi-process regulation > circadian clock system > morning element regulation > activation factor (LWD) (1); Multi-process regulation > circadian clock system > morning element regulation > activation factor (TCP20) (2); Multi-process regulation > circadian clock system > morning element regulation > repression factor (CHE) (4); Multi-process regulation > circadian clock system > morning element regulation > repression factor (TZP) (2)
